Organism: Helicobacter aurati. Proteins placed by automatic annotation (unreviewed entries).

Other members. Genes: CQA66_03585 (A0A3D8J727)

Pathway: protein glycosylation (protein modification) in Helicobacter aurati.
